Pathway: Lysosome - Cebidichthys violaceus (monkeyface prickleback)
KEGG pathway cve04142
Organism: Cebidichthys violaceus (monkeyface prickleback) (Eukaryotes > Animals > Fishes > other Teleostei)
Derived from the reference map by orthology, which does not show that the pathway is active here.
Class: Cellular Processes > Transport and catabolism

Genes:
* pikfyve (137890023): (RefSeq) 1-phosphatidylinositol 3-phosphate 5-kinase isoform X1 [K00921; EC 2.7.1.150]
* lipf (137886756): (RefSeq) gastric triacylglycerol lipase [K01052; EC 3.1.1.13]
* ppt2b (137872801): (RefSeq) lysosomal thioesterase PPT2 [K01074; EC 3.1.2.22]
* ppt1 (137872853): (RefSeq) palmitoyl-protein thioesterase 1 [K01074; EC 3.1.2.22]
* 137890863: lysosomal thioesterase PPT2-like [K01074; EC 3.1.2.22]
* 137887089: N-acetylglucosamine-1-phosphodiester alpha-N-acetylglucosaminidase-like isoform X1 [K01125; EC 3.1.4.45]
* 137887092: N-acetylglucosamine-1-phosphodiester alpha-N-acetylglucosaminidase-like isoform X1 [K01125; EC 3.1.4.45]
* galns (137887465): (RefSeq) N-acetylgalactosamine-6-sulfatase [K01132; EC 3.1.6.4]
* arsa (137880856): (RefSeq) arylsulfatase A [K01134; EC 3.1.6.8]
* 137869250: arylsulfatase B-like isoform X1 [K01135; EC 3.1.6.12]
* ids (137875204): (RefSeq) iduronate 2-sulfatase isoform X1 [K01136; EC 3.1.6.13]
* gnsb (137869168): (RefSeq) glucosamine (N-acetyl)-6-sulfatase (Sanfilippo disease IIID), b [K01137; EC 3.1.6.14]
* dnase2 (137866345): (RefSeq) deoxyribonuclease-2-alpha [K01158; EC 3.1.22.1]
* 137870120: LOW QUALITY PROTEIN: deoxyribonuclease-2-alpha-like [K01158; EC 3.1.22.1]
* 137870317: deoxyribonuclease-2-beta-like [K01158; EC 3.1.22.1]
* 137872823: sialidase-1-like [K01186; EC 3.2.1.18]
* 137872824: sialidase-1-like [K01186; EC 3.2.1.18]
* gla (137875676): (RefSeq) alpha-galactosidase A [K01189; EC 3.2.1.22]
* manba (137877907): (RefSeq) beta-mannosidase [K01192; EC 3.2.1.25]
* gusb (137886831): (RefSeq) beta-glucuronidase [K01195; EC 3.2.1.31]
* 137873727: hyaluronidase-2-like [K01197; EC 3.2.1.35]
* hyal1 (137873809): (RefSeq) hyaluronidase-1 [K01197; EC 3.2.1.35]
* hyal2a (137873810): (RefSeq) hyaluronidase-2 [K01197; EC 3.2.1.35]
* 137881377: hyaluronidase-5-like [K01197; EC 3.2.1.35]
* hyal4 (137881469): (RefSeq) hyaluronidase-4 [K01197; EC 3.2.1.35]
* 137881470: hyaluronidase-5-like [K01197; EC 3.2.1.35]
* 137881480: hyaluronidase-like [K01197; EC 3.2.1.35]
* 137888101: hyaluronidase PH-20-like [K01197; EC 3.2.1.35]
* hyal3 (137889240): (RefSeq) hyaluronidase-3 isoform X1 [K01197; EC 3.2.1.35]
* si:dkey-72l14.3 (137889804): (RefSeq) glyco_hydro_56 domain-containing protein [K01197; EC 3.2.1.35]
* gba1 (137891547): (RefSeq) lysosomal acid glucosylceramidase [K01201; EC 3.2.1.45]
* galcb (137877743): (RefSeq) galactocerebrosidase isoform X1 [K01202; EC 3.2.1.46]
* 137871174: alpha-N-acetylgalactosaminidase-like [K01204; EC 3.2.1.49]
* 137891583: alpha-N-acetylgalactosaminidase-like [K01204; EC 3.2.1.49]
* 137872367: tissue alpha-L-fucosidase-like [K01206; EC 3.2.1.51]
* 137872638: tissue alpha-L-fucosidase-like [K01206; EC 3.2.1.51]
* fuca2 (137880467): (RefSeq) plasma alpha-L-fucosidase [K01206; EC 3.2.1.51]
* 137880468: plasma alpha-L-fucosidase-like [K01206; EC 3.2.1.51]
* idua (137867387): (RefSeq) alpha-L-iduronidase [K01217; EC 3.2.1.76]
* ctsc (137871641): (RefSeq) dipeptidyl peptidase 1 [K01275; EC 3.4.14.1]
* tpp1 (137884503): (RefSeq) tripeptidyl-peptidase 1 [K01279; EC 3.4.14.9]
* ctsba (137887489): (RefSeq) cathepsin B [K01363; EC 3.4.22.1]
* ctsla (137879811): (RefSeq) cathepsin La [K01365; EC 3.4.22.15]
* cts12 (137883700): (RefSeq) digestive cysteine proteinase 2 [K01365; EC 3.4.22.15]
* ctsl.1 (137884561): (RefSeq) cathepsin L.1 [K01365; EC 3.4.22.15]
* ctsh (137881725): (RefSeq) pro-cathepsin H isoform X1 [K01366; EC 3.4.22.16]
* 137887350: pro-cathepsin H-like [K01366; EC 3.4.22.16]
* 137890204: cathepsin S-like [K01368; EC 3.4.22.27]
* lgmn (137880328): (RefSeq) legumain [K01369; EC 3.4.22.34]
* 137890203: cathepsin K-like [K01371; EC 3.4.22.38]
* ctsf (137875822): (RefSeq) cathepsin F [K01373; EC 3.4.22.41]
* napsa (137878116): (RefSeq) napsin-A [K01379; EC 3.4.23.5]
* ctsd (137882225): (RefSeq) cathepsin D [K01379; EC 3.4.23.5]
* nots (137889949): (RefSeq) nothepsin [K01382; EC 3.4.23.34]
* aga (137875724): (RefSeq) N(4)-(beta-N-acetylglucosaminyl)-L-asparaginase [K01444; EC 3.5.1.26]
* sgsh (137886475): (RefSeq) N-sulphoglucosamine sulphohydrolase isoform X1 [K01565; EC 3.10.1.1]
* atp6v1h (137892799): V-type H+-transporting ATPase subunit H [K02144]
* 137876320: V-type proton ATPase catalytic subunit A-like isoform X1 [K02145; EC 7.1.2.2]
* atp6v1ab (137888843): (RefSeq) V-type proton ATPase catalytic subunit A [K02145; EC 7.1.2.2]
* 137886304: V-type proton ATPase subunit d 1-like [K02146]
* atp6v1b2a (137885841): V-type H+-transporting ATPase subunit B [K02147]
* atp6v1c2 (137877784): V-type H+-transporting ATPase subunit C [K02148]
* atp6v1c1b (137886240): V-type H+-transporting ATPase subunit C [K02148]
* 137890503: V-type H+-transporting ATPase subunit C [K02148]
* atp6v1d (137892281): V-type H+-transporting ATPase subunit D [K02149]
* atp6v1e1b (137877421): V-type H+-transporting ATPase subunit E [K02150]
* atp6v1e1a (137881124): V-type H+-transporting ATPase subunit E [K02150]
* atp6v1f (137889935): V-type H+-transporting ATPase subunit F [K02151]
* atp6v1g1 (137869403): V-type H+-transporting ATPase subunit G [K02152]
* atp6v0e1 (137875324): V-type H+-transporting ATPase subunit e [K02153]
* atp6v0a2b (137866891): V-type H+-transporting ATPase subunit a [K02154]
* atp6v0a2a (137868986): V-type H+-transporting ATPase subunit a [K02154]
* tcirg1b (137875460): V-type H+-transporting ATPase subunit a [K02154]
* atp6v0a1a (137878176): V-type H+-transporting ATPase subunit a [K02154]
* atp6v0ca (137885660): V-type H+-transporting ATPase 16kDa proteolipid subunit [K02155]
* atp6v0b (137865882): V-type H+-transporting ATPase 21kDa proteolipid subunit [K03661]
* atp6ap1a (137872301): V-type H+-transporting ATPase S1 subunit [K03662]
* atp6ap1b (137889587): V-type H+-transporting ATPase S1 subunit [K03662]
* lamtor3 (137877677): ragulator complex protein LAMTOR3 [K04370]
* clta (137884774): clathrin light chain A [K04644]
* cltb (137875342): clathrin light chain B [K04645]
* cltcl1 (137867602): clathrin heavy chain [K04646]
* 137870523: clathrin heavy chain [K04646]
* cltca (137880125): clathrin heavy chain [K04646]
* 137892088: mucolipin-1-like [K04992]
* mcoln2 (137870306): mucolipin 2 [K04993]
* tlr3 (137885229): toll-like receptor 3 [K05401]
* tlr7 (137868204): toll-like receptor 7 [K05404]
* tlr9 (137889084): toll-like receptor 7 [K05404]
* abca2 (137890146): ATP-binding cassette, subfamily A (ABC1), member 2 [K05642]
* abca5 (137886665): ATP-binding cassette, subfamily A (ABC1), member 5 [K05648]
* pla2g15 (137888571): (RefSeq) lysosomal phospholipase A and acyltransferase [K06129; EC 3.1.1.5]
* 137886725: CD63 antigen [K06497]
* cd63 (137889146): CD63 antigen [K06497]
* lamp1b (137868287): lysosomal-associated membrane protein 1/2 [K06528]
* lamp2 (137875658): lysosomal-associated membrane protein 1/2 [K06528]
* lamp1a (137887307): lysosomal-associated membrane protein 1/2 [K06528]
* cd164 (137882289): CD164 antigen [K06546]
* cd68 (137874761): lysosomal-associated membrane protein 3 [K06562]
* lamp3 (137883571): lysosomal-associated membrane protein 3 [K06562]
* igf2r (137870986): insulin-like growth factor 2 receptor [K06564]
* mtor (137868483): (RefSeq) serine\/threonine-protein kinase mTOR [K07203; EC 2.7.11.1]
* 137883688: regulatory-associated protein of mTOR-like [K07204]
* 137874056: ras-related protein rab7-like isoform X1 [K07897; EC 3.6.5.2]
* si:dkey-13a21.4 (137879347): (RefSeq) ras-related protein rab7 isoform X1 [K07897; EC 3.6.5.2]
* rab7a (137879432): (RefSeq) ras-related protein Rab-7a [K07897; EC 3.6.5.2]
* arl8ba (137873793): ADP-ribosylation factor-like protein 8 [K07955]
* arl8bb (137879554): ADP-ribosylation factor-like protein 8 [K07955]
* 137888718: ADP-ribosylation factor-like protein 8 [K07955]
* slc2a6 (137886771): MFS transporter, SP family, solute carrier family 2 (facilitated glucose transporter), member 6 [K08144]
* gnptab (137877426): (RefSeq) N-acetylglucosamine-1-phosphotransferase subunits alpha\/beta [K08239; EC 2.7.8.17]
* bloc1s4 (137886279): biogenesis of lysosome-related organelles complex 1 subunit 4 [K08366]
* stx17 (137890999): syntaxin 17 [K08491]
* snap29 (137867178): synaptosomal-associated protein 29 [K08509]
* si:ch73-234b20.5 (137869223): vesicle-associated membrane protein 8 [K08512]
* vamp8 (137879846): vesicle-associated membrane protein 8 [K08512]
* 137879923: vesicle-associated membrane protein 8 [K08512]
* vamp7 (137875253): vesicle-associated membrane protein 7 [K08515]
* 137866097: cathepsin Z [K08568; EC 3.4.18.1]
* ctsz (137879434): (RefSeq) cathepsin Z [K08568; EC 3.4.18.1]
* tfe3b (137879406): transcription factor E3 [K09105]
* tfe3a (137888686): transcription factor E3 [K09105]
* mitfa (137870641): microphthalmia-associated transcription factor [K09455]
* m6pr (137891520): cation-dependent mannose-6-phosphate receptor [K10089]
* 137868205: toll-like receptor 8 [K10170]
* si:dkey-192p21.6 (137884390): (RefSeq) heparan-alpha-glucosaminide N-acetyltransferase [K10532; EC 2.3.1.78]
* hgsnat (137885241): (RefSeq) heparan-alpha-glucosaminide N-acetyltransferase isoform X1 [K10532; EC 2.3.1.78]
* 137872500: AP-2 complex subunit alpha [K11824]
* ap2a1 (137882521): AP-2 complex subunit alpha [K11824]
* ap2b1 (137876252): AP-2 complex subunit beta-1 [K11825]
* ap2m1b (137868494): AP-2 complex subunit mu-1 [K11826]
* ap2s1 (137872818): AP-2 complex subunit sigma-1 [K11827]
* si:ch1073-513e17.1 (137872601): MFS transporter, ACS family, solute carrier family 17 (sodium-dependent inorganic phosphate cotransporter), member 5 [K12301]
* slc17a5 (137888453): MFS transporter, ACS family, solute carrier family 17 (sodium-dependent inorganic phosphate cotransporter), member 5 [K12301]
* entpd4 (137867300): (RefSeq) ectonucleoside triphosphate diphosphohydrolase 4 isoform X1 [K12305; EC 3.6.1.6]
* mfsd8l2 (137866057): MFS transporter, DHA1 family, ceroid-lipofuscinosis neuronal protein 7 [K12307]
* mfsd8l1 (137870335): MFS transporter, DHA1 family, ceroid-lipofuscinosis neuronal protein 7 [K12307]
* 137874593: MFS transporter, DHA1 family, ceroid-lipofuscinosis neuronal protein 7 [K12307]
* 137889220: MFS transporter, DHA1 family, ceroid-lipofuscinosis neuronal protein 7 [K12307]
* glb1 (137885341): (RefSeq) beta-galactosidase [K12309; EC 3.2.1.23]
* ctbs (137870314): di-N-acetylchitobiase [K12310; EC 3.2.1.-]
* man2b1 (137867904): (RefSeq) lysosomal alpha-mannosidase [K12311; EC 3.2.1.24]
* gaa (137878629): (RefSeq) lysosomal alpha-glucosidase [K12316; EC 3.2.1.20]
* gaa2 (137885126): (RefSeq) lysosomal alpha-glucosidase [K12316; EC 3.2.1.20]
* asah1b (137885334): (RefSeq) acid ceramidase [K12348; EC 3.5.1.23]
* smpd1 (137876396): (RefSeq) sphingomyelin phosphodiesterase [K12350; EC 3.1.4.12]
* cln6b (137881899): ceroid-lipofuscinosis neuronal protein 6 [K12359]
* cln6a (137882217): ceroid-lipofuscinosis neuronal protein 6 [K12359]
* cln8 (137880481): ceroid-lipofuscinosis neuronal protein 8 [K12360]
* hexb (137869294): (RefSeq) beta-hexosaminidase subunit beta isoform X1 [K12373; EC 3.2.1.52]
* hexa (137881620): (RefSeq) beta-hexosaminidase subunit alpha [K12373; EC 3.2.1.52]
* sftpbb (137866963): saposin [K12382]
* 137868991: saposin [K12382]
* psap (137882508): saposin [K12382]
* gm2a (137875094): ganglioside GM2 activator [K12383]
* scarb2c (137868830): lysosome membrane protein 2 [K12384]
* 137869376: lysosome membrane protein 2 [K12384]
* scarb2a (137879830): lysosome membrane protein 2 [K12384]
* ctns (137870464): cystinosin [K12386]
* laptm4b (137886266): lysosomal-associated transmembrane protein [K12387]
* 137891671: lysosomal-associated transmembrane protein [K12387]
* laptm4a (137892283): lysosomal-associated transmembrane protein [K12387]
* si:dkey-159a18.1 (137876998): sortilin [K12388]
* 137879558: sortilin [K12388]
* sort1b (137889765): sortilin [K12388]
* cln5 (137866317): ceroid-lipofuscinosis neuronal protein 5 [K12390]
* ap1g1 (137887353): AP-1 complex subunit gamma-1 [K12391]
* ap1g2 (137892510): AP-1 complex subunit gamma-1 [K12391]
* ap1b1 (137866796): AP-1 complex subunit beta-1 [K12392]
* ap1m3 (137870421): AP-1 complex subunit mu [K12393]
* ap1m2 (137885185): AP-1 complex subunit mu [K12393]
* ap1m1 (137892812): AP-1 complex subunit mu [K12393]
* ap1s1 (137874965): AP-1 complex subunit sigma 1/2 [K12394]
* 137883819: AP-1 complex subunit sigma 1/2 [K12394]
* ap1s2 (137887947): AP-1 complex subunit sigma 1/2 [K12394]
* ap1s3b (137892521): AP-1 complex subunit sigma 1/2 [K12394]
* ap1s3a (137869183): AP-1 complex subunit sigma-3 [K12395]
* ap3d1 (137870223): AP-3 complex subunit delta [K12396]
* ap3b1a (137869246): AP-3 complex subunit beta [K12397]
* 137881093: AP-3 complex subunit beta [K12397]
* ap3s2 (137887677): AP-3 complex subunit sigma [K12399]
* ap4e1 (137880874): AP-4 complex subunit epsilon-1 [K12400]
* ap4b1 (137889463): AP-4 complex subunit beta-1 [K12401]
* ap4m1 (137888361): AP-4 complex subunit mu-1 [K12402]
* 137888748: AP-4 complex subunit mu-1 [K12402]
* ap4s1 (137892205): AP-4 complex subunit sigma-1 [K12403]
* ctsa (137880743): (RefSeq) lysosomal protective protein [K13289; EC 3.4.16.5]
* si:ch211-122f10.4 (137887449): (RefSeq) cathepsin A-like isoform X1 [K13289; EC 3.4.16.5]
* 137869549: Niemann-Pick C2 protein [K13443]
* sumf1 (137879371): (RefSeq) formylglycine-generating enzyme [K13444; EC 1.8.3.7]
* tpcn2 (137888583): two pore calcium channel protein 2 [K14077]
* slc36a1 (137875101): solute carrier family 36 (proton-coupled amino acid transporter) [K14209]
* acp5b (137871713): (RefSeq) tartrate-resistant acid phosphatase type 5b [K14379; EC 3.1.3.2]
* acp5a (137886490): (RefSeq) tartrate-resistant acid phosphatase type 5a isoform X1 [K14379; EC 3.1.3.2]
* acp2 (137879105): (RefSeq) lysosomal acid phosphatase [K14410; EC 3.1.3.2]
* slc15a4 (137867364): solute carrier family 15 (peptide/histidine transporter), member 3/4 [K14638]
* slc38a9 (137868956): solute carrier family 38 (sodium-coupled neutral amino acid transporter), member 9 [K14995]
* akt1s1 (137885652): proline-rich AKT1 substrate 1 [K16184]
* rraga (137876620): Ras-related GTP-binding protein A/B [K16185]
* rragcb (137872852): Ras-related GTP-binding protein C/D [K16186]
* rragd (137877717): Ras-related GTP-binding protein C/D [K16186]
* rragca (137891140): Ras-related GTP-binding protein C/D [K16186]
* bloc1s2 (137883743): biogenesis of lysosome-related organelles complex 1 subunit 2 [K16750]
* tpcn1 (137867397): two pore calcium channel protein 1 [K16896]
* vps29 (137877771): vacuolar protein sorting-associated protein 29 [K18467]
* vps35 (137872469): vacuolar protein sorting-associated protein 35 [K18468]
* ap5b1 (137873605): AP-5 complex subunit beta-1 [K19022]
* ap5z1 (137878171): AP-5 complex subunit zeta-1 [K19025]
* spg11 (137881030): spatacsin [K19026]
* zfyve26 (137880264): zinc finger FYVE domain-containing protein 26 [K19027]
* 137885112: lipopolysaccharide-induced tumor necrosis factor-alpha factor homolog [K19363]
* 137885212: lipopolysaccharide-induced tumor necrosis factor-alpha factor [K19363]
* 137886462: lipopolysaccharide-induced tumor necrosis factor-alpha factor homolog isoform X1 [K19363]
* 137886464: LITAF domain-containing protein-like [K19363]
* vps13a (137866941): vacuolar protein sorting-associated protein 13A/C [K19525]
* vps13c (137886365): vacuolar protein sorting-associated protein 13A/C [K19525]
* snapin (137872526): SNARE-associated protein Snapin [K20002]
* osbpl1a (137883719): oxysterol-binding protein-related protein 1 isoform X1 [K20174]
* vps11 (137880148): vacuolar protein sorting-associated protein 11 [K20179]
* vps16 (137887290): vacuolar protein sorting-associated protein 16 [K20180]
* vps18 (137871216): vacuolar protein sorting-associated protein 18 [K20181]
* vps33a (137867412): vacuolar protein sorting-associated protein 33A [K20182]
* 137877798: Vam6/Vps39-like protein vacuolar protein sorting-associated protein 39 [K20183]
* vps41 (137871917): vacuolar protein sorting-associated protein 41 [K20184]
* bloc1s1 (137873517): biogenesis of lysosome-related organelles complex 1 subunit 1 [K20185]
* bloc1s6 (137888704): biogenesis of lysosome-related organelles complex 1 subunit 6 [K20188]
* dtnbp1b (137886249): dysbindin [K20189]
* dtnbp1a (137890495): dysbindin [K20189]
* lamtor1 (137871578): ragulator complex protein LAMTOR1 [K20397]
* lamtor2 (137891593): ragulator complex protein LAMTOR2 [K20398]
* lamtor4 (137889934): ragulator complex protein LAMTOR4 [K20399]
* si:dkeyp-97e7.9 (137879360): DEP domain-containing mTOR-interacting protein [K20402]
* deptor (137890949): DEP domain-containing mTOR-interacting protein [K20402]
* tti1 (137889647): TELO2-interacting protein 1 [K20403]
* osbpl6 (137868173): oxysterol-binding protein-related protein 3/6/7 [K20463]
* 137872657: oxysterol-binding protein-related protein 3/6/7 [K20463]
* 137888208: oxysterol-binding protein-related protein 3/6/7 [K20463]
* osbpl3b (137891399): oxysterol-binding protein-related protein 3/6/7 [K20463]
* osbpl7 (137891958): oxysterol-binding protein-related protein 3/6/7 [K20463]
* osbpl5 (137881068): oxysterol-binding protein-related protein 5 [K20464]
* kxd1 (137881241): KxDL motif-containing protein 1 [K20818]
* borcs5 (137881763): BLOC-1 related complex subunit 5 [K20819]
* borcs6 (137889581): BLOC-1 related complex subunit 6 [K20820]
* borcs7 (137885452): BLOC-1 related complex subunit 7 [K20821]
* borcs8 (137866469): BLOC-1 related complex subunit 8 [K20822]
* slc11a2 (137879418): natural resistance-associated macrophage protein 2 [K21398]
* 137889331: natural resistance-associated macrophage protein 2 [K21398]
* fig4a (137882326): phosphatidylinositol 3,5-bisphosphate 5-phosphatase [K22913; EC 3.1.3.-]
* ostm1 (137882392): osteopetrosis-associated transmembrane protein 1 (chloride channel 7 beta subunit) [K23863]
* 137867403: dmX-like protein 1 isoform X1 [K24155]
* rogdi (137882494): protein rogdi [K24628]
* 137868939: rabconnectin-3b [K24738]
* tmem175 (137879792): TMEM175 potassium channel family protein [K24915]
* ncoa7b (137882254): nuclear receptor coactivator 7 [K25442]
* si:ch211-15d5.11 (137884518): nuclear receptor coactivator 7 [K25442]
* gpr155a (137868093): lysosomal cholesterol signaling protein [K28455]
* 137880549: lysosomal cholesterol signaling protein [K28455]
